Organism: Chryseobacterium oranimense. Proteins placed by automatic annotation (unreviewed entries).

Sub-pathway: (S)-tetrahydrodipicolinate from L-aspartate
Step 1 of 4: homoserine dehydrogenase (EC 1.1.1.3). Genes: SAMN05421866_1526 (A0A1M5NPR5)
  L-homoserine + NAD(+) = L-aspartate 4-semialdehyde + NADH + H(+) [RHEA:15757]
  L-homoserine + NADP(+) = L-aspartate 4-semialdehyde + NADPH + H(+) [RHEA:15761]
Step 1 of 4: aspartate kinase (EC 2.7.2.4). Genes: SAMN05421866_1064 (A0A1M5LFB9)
  L-aspartate + ATP = 4-phospho-L-aspartate + ADP [RHEA:23776]
Step 1 of 4: aspartate kinase (EC 2.7.2.4); homoserine dehydrogenase (EC 1.1.1.3). Genes: SAMN05421866_3572 (A0A1M5VE67)
  L-aspartate + ATP = 4-phospho-L-aspartate + ADP [RHEA:23776]
  L-homoserine + NADP(+) = L-aspartate 4-semialdehyde + NADPH + H(+) [RHEA:15761]
  L-homoserine + NAD(+) = L-aspartate 4-semialdehyde + NADH + H(+) [RHEA:15757]
Step 2 of 4: aspartate-semialdehyde dehydrogenase (EC 1.2.1.11). Genes: asd (SAMN05421866_1756, A0A1M5PC24)
  L-aspartate 4-semialdehyde + phosphate + NADP(+) = 4-phospho-L-aspartate + NADPH + H(+) [RHEA:24284]
Step 3 of 4: 4-hydroxy-tetrahydrodipicolinate synthase (EC 4.3.3.7). Genes: dapA (SAMN05421866_4124, A0A1M5WNH3)
  L-aspartate 4-semialdehyde + pyruvate = (2S,4S)-4-hydroxy-2,3,4,5-tetrahydrodipicolinate + H2O + H(+) [RHEA:34171]
Step 4 of 4: 4-hydroxy-tetrahydrodipicolinate reductase (EC 1.17.1.8). Genes: dapB (SAMN05421866_3261, A0A1M5UJ75)
  (S)-2,3,4,5-tetrahydrodipicolinate + NAD(+) + H2O = (2S,4S)-4-hydroxy-2,3,4,5-tetrahydrodipicolinate + NADH + H(+) [RHEA:35323]
  (S)-2,3,4,5-tetrahydrodipicolinate + NADP(+) + H2O = (2S,4S)-4-hydroxy-2,3,4,5-tetrahydrodipicolinate + NADPH + H(+) [RHEA:35331]

Sub-pathway: DL-2,6-diaminopimelate from LL-2,6-diaminopimelate
Step 1 of 1: diaminopimelate epimerase (EC 5.1.1.7). Genes: dapF (SAMN05421866_3034, A0A1M5TLQ3)
  (2S,6S)-2,6-diaminopimelate = meso-2,6-diaminopimelate [RHEA:15393]

Sub-pathway: L-lysine from DL-2,6-diaminopimelate
Step 1 of 1: diaminopimelate decarboxylase (EC 4.1.1.20). Genes: lysA (SAMN05421866_3765, A0A1M5VWH3)
  meso-2,6-diaminopimelate + H(+) = L-lysine + CO2 [RHEA:15101]

Pathway: L-lysine biosynthesis via DAP pathway (amino-acid biosynthesis) in Chryseobacterium oranimense.
